Pyridoxine 5'-phosphate biosynthesis in Thalassococcus profundi

Class: Cofactor biosynthesis. Proteins placed by automatic annotation (unreviewed entries).

Sub-pathway: pyridoxine 5'-phosphate from D-erythrose 4-phosphate
Step 4 of 5: 4-hydroxythreonine-4-phosphate dehydrogenase (EC 1.1.1.262). Genes: pdxA (DU478_06765, A0A369TRQ9)
  4-(phosphooxy)-L-threonine + NAD(+) = 3-amino-2-oxopropyl phosphate + CO2 + NADH [RHEA:32275]
Step 5 of 5: pyridoxine 5'-phosphate synthase (EC 2.6.99.2). Genes: pdxJ (DU478_03385, A0A369TS61)
  3-amino-2-oxopropyl phosphate + 1-deoxy-D-xylulose 5-phosphate = pyridoxine 5'-phosphate + phosphate + 2 H2O + H(+) [RHEA:15265]
